Organism: Kalmanozyma brasiliensis GHG001. Proteins placed by automatic annotation (unreviewed entries).

Sub-pathway: acetoacetyl-CoA from succinyl-CoA
Step 1 of 1: 3-oxoacid CoA-transferase (EC 2.8.3.5). Genes: PSEUBRA_SCAF5g02367 (V5EU06)
  a 3-oxo acid + succinyl-CoA = a 3-oxoacyl-CoA + succinate [RHEA:24564]

Pathway: succinyl-CoA degradation (ketone metabolism) in Kalmanozyma brasiliensis GHG001.
